Protein homeostasis > ubiquitin-proteasome system > 26S proteasome > regulation
Lupinus albus, MapMan bin assignment (PLAZA 5.0)

Identifier: 19.2.5.3
Parent bin: Protein homeostasis > ubiquitin-proteasome system > 26S proteasome
Child terms with annotated genes: Protein homeostasis > ubiquitin-proteasome system > 26S proteasome > regulation > regulatory protein (PTRE1) (3)

Protein homeostasis > ubiquitin-proteasome system > 26S proteasome > regulation > regulatory protein (PTRE1) (3):
- Lalb_Chr03g0042691
- Lalb_Chr18g0052541
- Lalb_Chr19g0125041
